ECM proteoglycans

Organism: Rattus norvegicus
Source: Reactome R-RNO-3000178; GO: extracellular matrix organization (GO:0030198)

Inferred computationally, by protein orthology, from the curated human pathway; names of forms and residue numbers follow that pathway's proteins.

PMID: 21307119

Parent pathway: Extracellular matrix organization

Steps (the source gives no order):

Step 1: Aggrecan binds Hyaluronan and HAPLN1
HA + HAPLN1 + ACAN => Aggrecan:HA:HAPLN1
Takes place in: extracellular region
Where:
  ACAN = any of KS(2),C4S-ACAN (Acan), KS(2),C6S-ACAN (Acan), KS(2),CSE-ACAN (Acan)
  KS(2),C4S-ACAN (Acan): with N4-(N-acetylamino)glucosyl-L-asparagine, O-xylosyl-L-serine
  KS(2),C6S-ACAN (Acan): with N4-(N-acetylamino)glucosyl-L-asparagine, O-xylosyl-L-serine
  KS(2),CSE-ACAN (Acan): with N4-(N-acetylamino)glucosyl-L-asparagine, O-xylosyl-L-serine
  Aggrecan:HA:HAPLN1 = complex of HA, HAPLN1, ACAN
PMID: 7107637, 9346959, 6193777, 8002934, 11942407, 9442026

Step 2: AGRN binds Beta amyloid fibril via GAG chains
Beta amyloid fibril + AGRN(30-2068) (Agrn) => AGRN:Beta amyloid fibril
Takes place in: extracellular region
Where:
  AGRN:Beta amyloid fibril = complex of Beta amyloid fibril, AGRN(30-2068) (Agrn)
PMID: 9026315, 10339611, 10328953, 10673326, 16037493

Step 3: TNC binds Integrin alphaVbeta3, alphaVbeta6, alpha2beta1, alpha7beta1, alpha8beta1, alpha9beta1, alphaXbeta1
Integrin alphaVbeta3, alphaVbeta6, alpha2beta1, alpha7beta1, alpha8beta1, alpha9beta1, alphaXbeta1 [plasma membrane] + Tenascin-C hexamer [extracellular region] => TNC:Integrin alphaVbeta3, alphaVbeta6, alpha2beta1, alpha7beta1, alpha8beta1, alpha9beta1, alphaXbeta1 [plasma membrane]
Where:
  Integrin alphaVbeta3, alphaVbeta6, alpha2beta1, alpha7beta1, alpha8beta1, alpha9beta1, alphaXbeta1 = any of Integrin alphaVbeta3, Integrin alphaVbeta6, ITGA2:ITGB1, Integrin alpha7beta1, Integrin alpha8beta1, Integrin alpha9beta1, Integrin alphaXbeta1
  Integrin alphaVbeta3 = complex of ITGB3, ITGAV(31-1048)
  Integrin alphaVbeta6 = complex of ITGB6, ITGAV(31-1048)
  ITGA2:ITGB1 = complex of ITGB1, ITGA2
  Integrin alpha7beta1 = complex of ITGB1, ITGA7(34-1181) (Itga7)
  Integrin alpha8beta1 = complex of ITGB1, ITGA8(39-1063)
  Integrin alpha9beta1 = complex of ITGB1, ITGA9
  Integrin alphaXbeta1 = complex of ITGB1, ITGAX
  Tenascin-C hexamer = complex of 6 TNC
  TNC:Integrin alphaVbeta3, alphaVbeta6, alpha2beta1, alpha7beta1, alpha8beta1, alpha9beta1, alphaXbeta1 = complex of Integrin alphaVbeta3, alphaVbeta6, alpha2beta1, alpha7beta1, alpha8beta1, alpha9beta1, alphaXbeta1, Tenascin-C hexamer
PMID: 19838819, 7693733, 10358070, 8798654, 7559467, 14715956, 6482952, 9553121, 15932878, 21818551, 9949188

Step 4: Tenascins C, R, (X, N) bind fibronectin matrix
Fibronectin matrix + Tenascins C, R, (X, N) => Tenascins C, R, (X, N):Fibronectin matrix
Takes place in: extracellular region
Where:
  Tenascins C, R, (X, N) = any of Tenascin-C hexamer, Tenascin-R trimer, Tenascin-X trimer, Tenascin-N hexamer
  Tenascin-R trimer = complex of 3 TNR
  Tenascin-X trimer = complex of 3 TNXB
  Tenascin-N hexamer = complex of 2 Tenascin-N trimer
  Tenascin-N trimer = complex of 3 TNN
  Tenascins C, R, (X, N):Fibronectin matrix = complex of Fibronectin matrix, Tenascins C, R, (X, N)
PMID: 10358070, 10547346, 9224768, 1695220, 10842355, 9217327, 15094113, 1375037, 11925569, 15123658, 9553121, 17909022, 9288108, 6482952, 1725601, 15932878, 21324901, 20708078, 19838819, 1383239, 7527058, 7499434, 10359097, 9552162, 12882316

Step 5: VTN binds collagens II, III and V
VTN + Collagen types II, III, V => VTN:Collagen types II,III,V
Takes place in: extracellular region
Where:
  Collagen types II, III, V = any of Collagen type II fibril, Collagen type III fibril, Collagen V
  VTN:Collagen types II,III,V = complex of VTN, Collagen types II, III, V
PMID: 10988248, 17369286, 2430969

Step 6: VTN binds integrins
VTN [extracellular region] + VTN-binding integrins [plasma membrane] => VTN:Integrins alphaVbeta1, alphaVbeta3, alphaVbeta5, alpha2bbeta3 [plasma membrane]
Where:
  VTN-binding integrins = any of Integrin alphaVbeta1, Integrin alphaVbeta3, Integrin alphaVbeta5, Integrin alphaIIb:beta3
  Integrin alphaVbeta1 = complex of ITGB1, ITGAV(31-1048)
  Integrin alphaVbeta5 = complex of A0A8I6AQL1, ITGAV(31-1048)
  Integrin alphaIIb:beta3 = complex of ITGA2B(32-1039), ITGB3
  VTN:Integrins alphaVbeta1, alphaVbeta3, alphaVbeta5, alpha2bbeta3 = complex of VTN, VTN-binding integrins
PMID: 2581980, 2412224, 2420006, 7685013, 11423542, 3693352, 7542669, 2469686

Step 7: VTN binds SERPINE1
VTN + Serpine1 => Vitronectin:Plasminogen activator inhibitor 1
Takes place in: extracellular region
Where:
  Vitronectin:Plasminogen activator inhibitor 1 = complex of VTN, Serpine1
PMID: 12808446, 2885513, 1376317, 2459123

Step 8: Dentin matrix protein 1 binds integrin alphaVbeta3
Integrin alphaVbeta3 [plasma membrane] + DMP1 [extracellular region] => DMP1:Integrin alphVbeta3 [plasma membrane]
Where:
  DMP1:Integrin alphVbeta3 = complex of Integrin alphaVbeta3, DMP1
PMID: 21642437

Step 9: Decorin binds collagens
Decorin-binding collagens + DCN => DCN:Collagen type I, II, III, VI fibrils
Takes place in: extracellular region
Where:
  Decorin-binding collagens = any of Collagen type II fibril, Collagen type III fibril
  DCN:Collagen type I, II, III, VI fibrils = complex of Decorin-binding collagens, DCN
PMID: 7921539, 1544908, 2059554, 12213783, 21789315, 6439184, 11076963, 16751282, 1468447, 9252349, 8262971, 19753304, 8440685, 9988678, 17426031, 9148753, 20080181, 11102752, 1827765, 10913155

Step 10: Tenascins C, R, (X, N) bind lecticans
Tenascins C, R, (X, N) + Lecticans => Tenascins C, R, (X, N):Lecticans
Takes place in: extracellular region
Where:
  Lecticans = any of ACAN, C4S-VCAN, C4S-BCAN, C4S-NCAN
  C4S-VCAN: with O-xylosyl-L-serine
  C4S-BCAN: with O-xylosyl-L-serine
  C4S-NCAN: with O-xylosyl-L-serine
  Tenascins C, R, (X, N):Lecticans = complex of Tenascins C, R, (X, N), Lecticans
PMID: 10358070, 17909022, 15296743, 10547346, 9288108, 6482952, 7479846, 15932878, 9294172, 19838819, 15094113, 7512960, 1375037, 9182584, 11925569, 10414531, 16493581, 9553121, 9341124, 9552162, 12882316

Step 11: DSPP(463-1301) binds
DSPP(463-1301) [extracellular region] + Integrin alphaVbeta1 [plasma membrane] => DSPP(463-1301):Integrin alphaVbeta1 [plasma membrane]
Where:
  DSPP(463-1301):Integrin alphaVbeta1 = complex of DSPP(463-1301), Integrin alphaVbeta1
PMID: 22134916

Members (26): A0A8I6AQL1, Acan, Agrn, Bcan, Dcn, Dmp1, Dspp, Hapln1, Itga2, Itga2b, Itga7, Itga8, Itga9, Itgav, Itgax, Itgb1, Itgb3, Itgb6, Ncan, Serpine1, Tnc, Tnn, Tnr, Tnxb, Vcan, Vtn